SEPTIN14
Organism: Homo sapiens
Evidence: text mining, prediction, high-throughput screens or automatic expansion of pathway diagrams; not curated as such by hand
Identifier: Q6ZU15
Protein name: Septin-14

Text-mined or predicted regulation:
1. Transcription factors without a cited paper, each regulates transcription of SEPTIN14: CEBPA, FOS [PAZAR, DoRothEA confidence D]